Glutathione metabolism in Trinickia dabaoshanensis

Class: Sulfur metabolism. Proteins placed by automatic annotation (unreviewed entries).

Member: glutathione gamma-glutamate hydrolase (EC 3.4.19.13); gamma-glutamyltransferase (EC 2.3.2.2). Genes: ggt (C0Z18_11840, A0A2N7VSP6)
  an S-substituted glutathione + H2O = an S-substituted L-cysteinylglycine + L-glutamate [RHEA:59468]
  an N-terminal (5-L-glutamyl)-[peptide] + an alpha-amino acid = 5-L-glutamyl amino acid + an N-terminal L-alpha-aminoacyl-[peptide] [RHEA:23904]
  glutathione + H2O = L-cysteinylglycine + L-glutamate [RHEA:28807]
